Zpz_sc00888.1.g00090.1.sm.mk targets (part 11 of 18)
Zoysia pacifica, PlantRegMap

Genes with the motif in their promoter, continued:
Zpz_sc01240.1.g00100.1.sm.mk, Zpz_sc01240.1.g00110.1.sm.mk, Zpz_sc01240.1.g00120.1.sm.mkhc, Zpz_sc01240.1.g00130.1.sm.mk, Zpz_sc01240.1.g00140.1.sm.mkhc, Zpz_sc01240.1.g00150.1.am.mk, Zpz_sc01240.1.g00180.1.am.mkhc, Zpz_sc01241.1.g00040.1.am.mkhc, Zpz_sc01241.1.g00050.1.sm.mk, Zpz_sc01241.1.g00060.1.sm.mk, Zpz_sc01241.1.g00070.1.am.mk, Zpz_sc01241.1.g00150.1.am.mkhc, Zpz_sc01241.1.g00160.1.am.mk, Zpz_sc01241.1.g00170.1.am.mk, Zpz_sc01241.1.g00240.1.sm.mkhc, Zpz_sc01243.1.g00010.1.am.mk, Zpz_sc01243.1.g00040.1.am.mk, Zpz_sc01243.1.g00050.1.am.mk, Zpz_sc01243.1.g00080.1.am.mk, Zpz_sc01244.1.g00030.1.am.mk, Zpz_sc01244.1.g00080.1.am.mk, Zpz_sc01245.1.g00020.1.sm.mk, Zpz_sc01245.1.g00080.1.sm.mk, Zpz_sc01245.1.g00100.1.am.mk, Zpz_sc01245.1.g00110.1.am.mk,
Zpz_sc01245.1.g00230.1.sm.mkhc, Zpz_sc01245.1.g00250.1.am.mk, Zpz_sc01246.1.g00100.1.am.mk, Zpz_sc01247.1.g00010.1.am.mk, Zpz_sc01247.1.g00080.1.sm.mkhc, Zpz_sc01247.1.g00120.1.sm.mkhc, Zpz_sc01247.1.g00140.1.sm.mkhc, Zpz_sc01247.1.g00160.1.sm.mk, Zpz_sc01248.1.g00010.1.am.mk, Zpz_sc01248.1.g00020.1.sm.mk, Zpz_sc01248.1.g00030.1.am.mk, Zpz_sc01248.1.g00040.1.am.mkhc, Zpz_sc01248.1.g00070.1.sm.mk, Zpz_sc01248.1.g00110.1.am.mk, Zpz_sc01248.1.g00160.1.am.mk, Zpz_sc01248.1.g00180.1.sm.mkhc, Zpz_sc01248.1.g00250.1.sm.mk, Zpz_sc01248.1.g00260.1.am.mk, Zpz_sc01249.1.g00010.1.am.mk, Zpz_sc01249.1.g00040.1.sm.mk, Zpz_sc01249.1.g00060.1.am.mk, Zpz_sc01249.1.g00090.1.sm.mk, Zpz_sc01249.1.g00120.1.am.mk, Zpz_sc01249.1.g00130.1.am.mk, Zpz_sc01250.1.g00060.1.sm.mk,
Zpz_sc01250.1.g00080.1.sm.mkhc, Zpz_sc01250.1.g00090.1.sm.mkhc, Zpz_sc01250.1.g00100.1.am.mk, Zpz_sc01250.1.g00140.1.am.mk, Zpz_sc01250.1.g00160.1.am.mk, Zpz_sc01250.1.g00180.1.sm.mkhc, Zpz_sc01250.1.g00190.1.am.mk, Zpz_sc01251.1.g00070.1.am.mk, Zpz_sc01251.1.g00110.1.sm.mkhc, Zpz_sc01251.1.g00130.1.sm.mkhc, Zpz_sc01251.1.g00140.1.am.mk, Zpz_sc01251.1.g00150.1.am.mkhc, Zpz_sc01251.1.g00170.1.sm.mkhc, Zpz_sc01251.1.g00180.1.am.mk, Zpz_sc01251.1.g00190.1.sm.mk, Zpz_sc01251.1.g00210.1.am.mkhc, Zpz_sc01252.1.g00050.1.sm.mkhc, Zpz_sc01252.1.g00070.1.sm.mkhc, Zpz_sc01253.1.g00070.1.sm.mk, Zpz_sc01253.1.g00120.1.am.mkhc, Zpz_sc01253.1.g00220.1.sm.mk, Zpz_sc01253.1.g00230.1.sm.mkhc, Zpz_sc01254.1.g00050.1.sm.mk, Zpz_sc01254.1.g00110.1.am.mk, Zpz_sc01254.1.g00120.1.sm.mk,
Zpz_sc01254.1.g00140.1.am.mk, Zpz_sc01254.1.g00160.1.am.mk, Zpz_sc01254.1.g00190.1.am.mk, Zpz_sc01254.1.g00200.1.sm.mkhc, Zpz_sc01255.1.g00010.1.am.mk, Zpz_sc01255.1.g00020.1.sm.mkhc, Zpz_sc01255.1.g00070.1.sm.mk, Zpz_sc01255.1.g00150.1.am.mk, Zpz_sc01256.1.g00060.1.sm.mkhc, Zpz_sc01256.1.g00090.1.sm.mkhc, Zpz_sc01256.1.g00120.1.am.mkhc, Zpz_sc01256.1.g00140.1.sm.mkhc, Zpz_sc01256.1.g00150.1.am.mk, Zpz_sc01256.1.g00160.1.sm.mkhc, Zpz_sc01256.1.g00170.1.sm.mk, Zpz_sc01257.1.g00040.1.sm.mk, Zpz_sc01257.1.g00120.1.am.mk, Zpz_sc01257.1.g00130.1.sm.mk, Zpz_sc01257.1.g00140.1.am.mk, Zpz_sc01257.1.g00150.1.am.mk, Zpz_sc01257.1.g00170.1.sm.mkhc, Zpz_sc01258.1.g00120.1.sm.mkhc, Zpz_sc01258.1.g00170.1.sm.mkhc, Zpz_sc01259.1.g00040.1.am.mk, Zpz_sc01259.1.g00090.1.am.mk,
Zpz_sc01260.1.g00060.1.sm.mkhc, Zpz_sc01260.1.g00080.1.sm.mk, Zpz_sc01260.1.g00100.1.am.mkhc, Zpz_sc01260.1.g00140.1.sm.mkhc, Zpz_sc01260.1.g00150.1.am.mk, Zpz_sc01262.1.g00030.1.am.mkhc, Zpz_sc01262.1.g00050.1.sm.mk, Zpz_sc01263.1.g00010.1.am.mk, Zpz_sc01263.1.g00020.1.sm.mkhc, Zpz_sc01263.1.g00070.1.am.mk, Zpz_sc01263.1.g00090.1.am.mk, Zpz_sc01263.1.g00100.1.sm.mk, Zpz_sc01263.1.g00120.1.am.mk, Zpz_sc01264.1.g00040.1.sm.mkhc, Zpz_sc01264.1.g00070.1.am.mk, Zpz_sc01264.1.g00080.1.sm.mk, Zpz_sc01264.1.g00150.1.sm.mk, Zpz_sc01264.1.g00170.1.sm.mk, Zpz_sc01264.1.g00210.1.am.mk, Zpz_sc01264.1.g00220.1.am.mk, Zpz_sc01264.1.g00230.1.sm.mkhc, Zpz_sc01265.1.g00030.1.am.mk, Zpz_sc01265.1.g00050.1.am.mk, Zpz_sc01265.1.g00090.1.sm.mk, Zpz_sc01265.1.g00130.1.sm.mk,
Zpz_sc01265.1.g00150.1.sm.mk, Zpz_sc01266.1.g00010.1.am.mk, Zpz_sc01266.1.g00070.1.sm.mkhc, Zpz_sc01266.1.g00160.1.am.mk, Zpz_sc01266.1.g00190.1.am.mk, Zpz_sc01266.1.g00210.1.sm.mkhc, Zpz_sc01266.1.g00220.1.sm.mk, Zpz_sc01266.1.g00250.1.sm.mk, Zpz_sc01266.1.g00270.1.sm.mkhc, Zpz_sc01267.1.g00020.1.am.mkhc, Zpz_sc01267.1.g00060.1.sm.mkhc, Zpz_sc01268.1.g00010.1.am.mk, Zpz_sc01268.1.g00060.1.sm.mk, Zpz_sc01269.1.g00040.1.sm.mk, Zpz_sc01269.1.g00050.1.am.mk, Zpz_sc01269.1.g00110.1.am.mk, Zpz_sc01269.1.g00120.1.sm.mkhc, Zpz_sc01269.1.g00140.1.sm.mkhc, Zpz_sc01269.1.g00200.1.am.mk, Zpz_sc01270.1.g00040.1.sm.mkhc, Zpz_sc01270.1.g00050.1.sm.mk, Zpz_sc01270.1.g00130.1.am.mkhc, Zpz_sc01271.1.g00080.1.sm.mkhc, Zpz_sc01271.1.g00140.1.am.mk, Zpz_sc01271.1.g00260.1.sm.mkhc,
Zpz_sc01272.1.g00100.1.sm.mkhc, Zpz_sc01272.1.g00150.1.sm.mkhc, Zpz_sc01272.1.g00220.1.sm.mk, Zpz_sc01272.1.g00240.1.sm.mk, Zpz_sc01273.1.g00010.1.am.mk, Zpz_sc01273.1.g00030.1.sm.mkhc, Zpz_sc01275.1.g00090.1.sm.mk, Zpz_sc01275.1.g00190.1.am.mk, Zpz_sc01276.1.g00010.1.am.mk, Zpz_sc01276.1.g00040.1.sm.mkhc, Zpz_sc01276.1.g00180.1.am.mk, Zpz_sc01276.1.g00230.1.sm.mk, Zpz_sc01277.1.g00010.1.am.mk, Zpz_sc01277.1.g00040.1.sm.mkhc, Zpz_sc01277.1.g00060.1.sm.mkhc, Zpz_sc01277.1.g00140.1.am.mk, Zpz_sc01277.1.g00150.1.sm.mk, Zpz_sc01277.1.g00190.1.es.mkhc, Zpz_sc01277.1.g00210.1.am.mk, Zpz_sc01277.1.g00220.1.am.mk, Zpz_sc01277.1.g00230.1.sm.mkhc, Zpz_sc01278.1.g00040.1.es.mkhc, Zpz_sc01278.1.g00170.1.sm.mk, Zpz_sc01279.1.g00040.1.sm.mkhc, Zpz_sc01280.1.g00050.1.am.mkhc,
Zpz_sc01280.1.g00120.1.sm.mkhc, Zpz_sc01280.1.g00130.1.sm.mk, Zpz_sc01281.1.g00030.1.am.mk, Zpz_sc01281.1.g00060.1.am.mk, Zpz_sc01281.1.g00120.1.sm.mk, Zpz_sc01281.1.g00140.1.am.mk, Zpz_sc01281.1.g00150.1.am.mk, Zpz_sc01281.1.g00160.1.am.mk, Zpz_sc01281.1.g00230.1.sm.mkhc, Zpz_sc01282.1.g00020.1.am.mk, Zpz_sc01282.1.g00030.1.sm.mk, Zpz_sc01282.1.g00080.1.sm.mk, Zpz_sc01282.1.g00180.1.sm.mk, Zpz_sc01282.1.g00260.1.am.mk, Zpz_sc01283.1.g00070.1.sm.mkhc, Zpz_sc01283.1.g00100.1.am.mk, Zpz_sc01284.1.g00030.1.am.mkhc, Zpz_sc01286.1.g00070.1.am.mk, Zpz_sc01286.1.g00080.1.sm.mkhc, Zpz_sc01287.1.g00020.1.am.mk, Zpz_sc01287.1.g00050.1.am.mk, Zpz_sc01287.1.g00070.1.sm.mk, Zpz_sc01287.1.g00090.1.am.mk, Zpz_sc01287.1.g00130.1.sm.mkhc, Zpz_sc01287.1.g00160.1.am.mk,
Zpz_sc01287.1.g00170.1.am.mk, Zpz_sc01287.1.g00190.1.am.mk, Zpz_sc01288.1.g00050.1.am.mk, Zpz_sc01289.1.g00010.1.am.mk, Zpz_sc01289.1.g00080.1.am.mk, Zpz_sc01289.1.g00110.1.am.mk, Zpz_sc01289.1.g00120.1.sm.mk, Zpz_sc01289.1.g00140.1.am.mk, Zpz_sc01289.1.g00170.1.sm.mkhc, Zpz_sc01289.1.g00180.1.sm.mk, Zpz_sc01290.1.g00080.1.sm.mk, Zpz_sc01291.1.g00030.1.am.mk, Zpz_sc01291.1.g00090.1.sm.mkhc, Zpz_sc01291.1.g00110.1.am.mkhc, Zpz_sc01291.1.g00160.1.am.mkhc, Zpz_sc01291.1.g00180.1.am.mk, Zpz_sc01292.1.g00070.1.am.mk, Zpz_sc01292.1.g00130.1.sm.mk, Zpz_sc01292.1.g00150.1.am.mk, Zpz_sc01292.1.g00200.1.sm.mk, Zpz_sc01292.1.g00220.1.am.mk, Zpz_sc01293.1.g00020.1.sm.mkhc, Zpz_sc01293.1.g00090.1.sm.mk, Zpz_sc01294.1.g00020.1.sm.mk, Zpz_sc01294.1.g00030.1.am.mk,
Zpz_sc01294.1.g00040.1.sm.mkhc, Zpz_sc01294.1.g00130.1.sm.mkhc, Zpz_sc01294.1.g00190.1.am.mk, Zpz_sc01295.1.g00070.1.am.mk, Zpz_sc01295.1.g00100.1.sm.mk, Zpz_sc01296.1.g00030.1.am.mk, Zpz_sc01296.1.g00110.1.sm.mkhc, Zpz_sc01296.1.g00170.1.sm.mk, Zpz_sc01296.1.g00190.1.sm.mk, Zpz_sc01296.1.g00240.1.es.mkhc, Zpz_sc01296.1.g00260.1.sm.mkhc, Zpz_sc01297.1.g00020.1.am.mkhc, Zpz_sc01297.1.g00090.1.am.mk, Zpz_sc01297.1.g00100.1.sm.mk, Zpz_sc01297.1.g00150.1.am.mkhc, Zpz_sc01297.1.g00190.1.sm.mk, Zpz_sc01298.1.g00060.1.am.mk, Zpz_sc01298.1.g00070.1.am.mk, Zpz_sc01298.1.g00120.1.sm.mk, Zpz_sc01298.1.g00170.1.sm.mk, Zpz_sc01298.1.g00180.1.sm.mk, Zpz_sc01298.1.g00190.1.sm.mkhc, Zpz_sc01299.1.g00030.1.sm.mk, Zpz_sc01299.1.g00040.1.sm.mk, Zpz_sc01299.1.g00060.1.sm.mk,
Zpz_sc01299.1.g00090.1.am.mk, Zpz_sc01299.1.g00110.1.sm.mkhc, Zpz_sc01299.1.g00130.1.sm.mk, Zpz_sc01299.1.g00170.1.sm.mk, Zpz_sc01300.1.g00030.1.sm.mkhc, Zpz_sc01301.1.g00050.1.sm.mk, Zpz_sc01301.1.g00090.1.sm.mkhc, Zpz_sc01302.1.g00040.1.am.mkhc, Zpz_sc01304.1.g00010.1.am.mk, Zpz_sc01304.1.g00020.1.am.mk, Zpz_sc01305.1.g00020.1.es.mkhc, Zpz_sc01305.1.g00050.1.sm.mkhc, Zpz_sc01305.1.g00070.1.am.mkhc, Zpz_sc01305.1.g00100.1.am.mk, Zpz_sc01305.1.g00120.1.sm.mkhc, Zpz_sc01305.1.g00160.1.sm.mkhc, Zpz_sc01305.1.g00180.1.am.mk, Zpz_sc01305.1.g00200.1.am.mk, Zpz_sc01305.1.g00210.1.sm.mkhc, Zpz_sc01305.1.g00230.1.sm.mk, Zpz_sc01305.1.g00260.1.am.mk, Zpz_sc01306.1.g00030.1.am.mk, Zpz_sc01306.1.g00080.1.sm.mkhc, Zpz_sc01307.1.g00010.1.sm.mk, Zpz_sc01307.1.g00020.1.sm.mk,
Zpz_sc01307.1.g00100.1.am.mk, Zpz_sc01307.1.g00180.1.am.mkhc, Zpz_sc01308.1.g00010.1.am.mk, Zpz_sc01308.1.g00020.1.sm.mkhc, Zpz_sc01308.1.g00070.1.sm.mkhc, Zpz_sc01308.1.g00110.1.sm.mkhc, Zpz_sc01309.1.g00030.1.sm.mk, Zpz_sc01309.1.g00040.1.sm.mk, Zpz_sc01309.1.g00050.1.sm.mkhc, Zpz_sc01309.1.g00060.1.sm.mkhc, Zpz_sc01309.1.g00070.1.sm.mkhc, Zpz_sc01309.1.g00080.1.sm.mkhc, Zpz_sc01309.1.g00090.1.sm.mkhc, Zpz_sc01309.1.g00100.1.am.mk, Zpz_sc01309.1.g00140.1.sm.mkhc, Zpz_sc01310.1.g00030.1.sm.mkhc, Zpz_sc01310.1.g00040.1.sm.mkhc, Zpz_sc01310.1.g00060.1.am.mk, Zpz_sc01310.1.g00100.1.am.mkhc, Zpz_sc01310.1.g00130.1.am.mk, Zpz_sc01310.1.g00140.1.sm.mk, Zpz_sc01310.1.g00160.1.sm.mkhc, Zpz_sc01311.1.g00090.1.am.mk, Zpz_sc01312.1.g00020.1.am.mk, Zpz_sc01312.1.g00060.1.sm.mk,
Zpz_sc01312.1.g00080.1.es.mkhc, Zpz_sc01312.1.g00090.1.sm.mkhc, Zpz_sc01312.1.g00100.1.am.mk, Zpz_sc01312.1.g00110.1.am.mk, Zpz_sc01312.1.g00140.1.sm.mkhc, Zpz_sc01312.1.g00150.1.sm.mk, Zpz_sc01313.1.g00050.1.sm.mkhc, Zpz_sc01313.1.g00070.1.am.mk, Zpz_sc01314.1.g00010.1.am.mk, Zpz_sc01314.1.g00020.1.am.mk, Zpz_sc01314.1.g00040.1.sm.mkhc, Zpz_sc01314.1.g00080.1.sm.mk, Zpz_sc01314.1.g00130.1.sm.mk, Zpz_sc01314.1.g00140.1.am.mk, Zpz_sc01314.1.g00170.1.sm.mkhc, Zpz_sc01314.1.g00200.1.sm.mk, Zpz_sc01315.1.g00050.1.am.mk, Zpz_sc01315.1.g00070.1.sm.mk, Zpz_sc01315.1.g00110.1.sm.mkhc, Zpz_sc01315.1.g00120.1.sm.mk, Zpz_sc01315.1.g00130.1.sm.mkhc, Zpz_sc01316.1.g00040.1.sm.mk, Zpz_sc01316.1.g00070.1.am.mk, Zpz_sc01317.1.g00070.1.sm.mk, Zpz_sc01317.1.g00080.1.sm.mkhc,
Zpz_sc01317.1.g00120.1.sm.mkhc, Zpz_sc01317.1.g00200.1.am.mk, Zpz_sc01318.1.g00050.1.sm.mkhc, Zpz_sc01318.1.g00060.1.sm.mk, Zpz_sc01318.1.g00080.1.sm.mk, Zpz_sc01318.1.g00090.1.sm.mk, Zpz_sc01318.1.g00100.1.sm.mkhc, Zpz_sc01318.1.g00110.1.am.mk, Zpz_sc01318.1.g00130.1.sm.mk, Zpz_sc01319.1.g00040.1.am.mkhc, Zpz_sc01322.1.g00040.1.am.mk, Zpz_sc01322.1.g00080.1.am.mk, Zpz_sc01322.1.g00090.1.sm.mkhc, Zpz_sc01322.1.g00100.1.am.mk, Zpz_sc01322.1.g00130.1.sm.mkhc, Zpz_sc01322.1.g00190.1.am.mkhc, Zpz_sc01322.1.g00200.1.sm.mkhc, Zpz_sc01322.1.g00210.1.am.mk, Zpz_sc01322.1.g00220.1.es.mkhc, Zpz_sc01323.1.g00010.1.sm.mk, Zpz_sc01323.1.g00030.1.sm.mk, Zpz_sc01323.1.g00040.1.am.mk, Zpz_sc01323.1.g00090.1.sm.mkhc, Zpz_sc01323.1.g00160.1.am.mk, Zpz_sc01323.1.g00180.1.sm.mk,
Zpz_sc01323.1.g00200.1.sm.mkhc, Zpz_sc01324.1.g00060.1.am.mk, Zpz_sc01324.1.g00080.1.sm.mk, Zpz_sc01324.1.g00120.1.am.mk, Zpz_sc01324.1.g00130.1.sm.mk, Zpz_sc01324.1.g00150.1.am.mk, Zpz_sc01324.1.g00160.1.am.mk, Zpz_sc01325.1.g00050.1.sm.mk, Zpz_sc01325.1.g00090.1.sm.mk, Zpz_sc01325.1.g00140.1.am.mk, Zpz_sc01325.1.g00180.1.am.mk, Zpz_sc01327.1.g00050.1.am.mk, Zpz_sc01327.1.g00110.1.sm.mkhc, Zpz_sc01327.1.g00150.1.sm.mkhc, Zpz_sc01328.1.g00020.1.sm.mk, Zpz_sc01328.1.g00040.1.am.mk, Zpz_sc01328.1.g00060.1.sm.mk, Zpz_sc01329.1.g00050.1.sm.mk, Zpz_sc01329.1.g00090.1.sm.mk, Zpz_sc01329.1.g00120.1.sm.mkhc, Zpz_sc01329.1.g00130.1.sm.mk, Zpz_sc01330.1.g00120.1.am.mk, Zpz_sc01330.1.g00150.1.am.mk, Zpz_sc01330.1.g00160.1.am.mk, Zpz_sc01330.1.g00200.1.am.mk,
Zpz_sc01331.1.g00030.1.am.mk, Zpz_sc01331.1.g00040.1.sm.mkhc, Zpz_sc01331.1.g00100.1.sm.mk, Zpz_sc01331.1.g00110.1.sm.mk, Zpz_sc01331.1.g00150.1.sm.mk, Zpz_sc01331.1.g00160.1.sm.mkhc, Zpz_sc01331.1.g00180.1.sm.mkhc, Zpz_sc01331.1.g00200.1.sm.mkhc, Zpz_sc01331.1.g00230.1.sm.mk, Zpz_sc01331.1.g00280.1.sm.mkhc, Zpz_sc01332.1.g00020.1.sm.mkhc, Zpz_sc01333.1.g00030.1.es.mkhc, Zpz_sc01333.1.g00080.1.sm.mk, Zpz_sc01333.1.g00100.1.sm.mk, Zpz_sc01333.1.g00110.1.sm.mkhc, Zpz_sc01333.1.g00120.1.sm.mk, Zpz_sc01333.1.g00130.1.am.mk, Zpz_sc01334.1.g00020.1.am.mk, Zpz_sc01334.1.g00030.1.am.mk, Zpz_sc01334.1.g00060.1.sm.mkhc, Zpz_sc01334.1.g00090.1.sm.mkhc, Zpz_sc01335.1.g00050.1.am.mk, Zpz_sc01335.1.g00070.1.am.mk, Zpz_sc01336.1.g00020.1.am.mk, Zpz_sc01336.1.g00080.1.am.mkhc,
Zpz_sc01336.1.g00090.1.am.mk, Zpz_sc01336.1.g00100.1.am.mk, Zpz_sc01336.1.g00110.1.am.mk, Zpz_sc01336.1.g00130.1.sm.mkhc, Zpz_sc01336.1.g00140.1.am.mkhc, Zpz_sc01337.1.g00090.1.sm.mk, Zpz_sc01337.1.g00140.1.am.mk, Zpz_sc01337.1.g00160.1.sm.mk, Zpz_sc01337.1.g00180.1.am.mk, Zpz_sc01338.1.g00030.1.sm.mkhc, Zpz_sc01338.1.g00110.1.am.mk, Zpz_sc01339.1.g00030.1.sm.mkhc, Zpz_sc01339.1.g00100.1.sm.mk, Zpz_sc01339.1.g00120.1.sm.mkhc, Zpz_sc01339.1.g00190.1.am.mk, Zpz_sc01339.1.g00200.1.am.mk, Zpz_sc01340.1.g00010.1.am.mk, Zpz_sc01341.1.g00010.1.sm.mkhc, Zpz_sc01341.1.g00080.1.sm.mkhc, Zpz_sc01341.1.g00090.1.sm.mk, Zpz_sc01343.1.g00030.1.sm.mk, Zpz_sc01344.1.g00070.1.am.mk, Zpz_sc01345.1.g00080.1.sm.mkhc, Zpz_sc01345.1.g00090.1.sm.mkhc, Zpz_sc01346.1.g00030.1.sm.mkhc,
Zpz_sc01346.1.g00040.1.sm.mkhc, Zpz_sc01346.1.g00080.1.sm.mkhc, Zpz_sc01346.1.g00130.1.sm.mk, Zpz_sc01346.1.g00140.1.am.mk, Zpz_sc01347.1.g00050.1.am.mk, Zpz_sc01350.1.g00030.1.am.mk, Zpz_sc01350.1.g00060.1.sm.mkhc, Zpz_sc01350.1.g00110.1.am.mk, Zpz_sc01350.1.g00120.1.am.mk, Zpz_sc01350.1.g00190.1.sm.mk, Zpz_sc01352.1.g00030.1.sm.mkhc, Zpz_sc01352.1.g00060.1.am.mk, Zpz_sc01352.1.g00070.1.sm.mk, Zpz_sc01352.1.g00090.1.sm.mk, Zpz_sc01352.1.g00100.1.sm.mk, Zpz_sc01352.1.g00120.1.sm.mkhc, Zpz_sc01352.1.g00170.1.am.mk, Zpz_sc01352.1.g00240.1.am.mk, Zpz_sc01352.1.g00250.1.sm.mkhc, Zpz_sc01354.1.g00030.1.am.mk, Zpz_sc01354.1.g00040.1.am.mk, Zpz_sc01354.1.g00060.1.sm.mkhc, Zpz_sc01354.1.g00080.1.sm.mkhc, Zpz_sc01354.1.g00140.1.sm.mk, Zpz_sc01354.1.g00160.1.sm.mkhc,
Zpz_sc01354.1.g00190.1.sm.mk, Zpz_sc01354.1.g00200.1.sm.mk, Zpz_sc01355.1.g00020.1.am.mk, Zpz_sc01355.1.g00070.1.am.mk, Zpz_sc01357.1.g00020.1.am.mkhc, Zpz_sc01357.1.g00100.1.sm.mkhc, Zpz_sc01357.1.g00110.1.am.mk, Zpz_sc01357.1.g00200.1.sm.mk, Zpz_sc01358.1.g00060.1.am.mk, Zpz_sc01358.1.g00090.1.sm.mk, Zpz_sc01359.1.g00040.1.sm.mk, Zpz_sc01359.1.g00050.1.am.mk, Zpz_sc01359.1.g00060.1.sm.mk, Zpz_sc01359.1.g00090.1.am.mk, Zpz_sc01360.1.g00030.1.am.mkhc, Zpz_sc01360.1.g00040.1.am.mk, Zpz_sc01360.1.g00050.1.am.mkhc, Zpz_sc01360.1.g00080.1.sm.mkhc, Zpz_sc01360.1.g00090.1.am.mkhc, Zpz_sc01360.1.g00120.1.am.mk, Zpz_sc01360.1.g00130.1.am.mk, Zpz_sc01360.1.g00140.1.am.mk, Zpz_sc01361.1.g00030.1.am.mk, Zpz_sc01364.1.g00030.1.am.mkhc, Zpz_sc01364.1.g00060.1.sm.mk,
Zpz_sc01364.1.g00180.1.sm.mk, Zpz_sc01365.1.g00010.1.am.mk, Zpz_sc01365.1.g00020.1.sm.mk, Zpz_sc01365.1.g00040.1.sm.mkhc, Zpz_sc01365.1.g00060.1.sm.mkhc, Zpz_sc01365.1.g00100.1.sm.mkhc, Zpz_sc01365.1.g00120.1.am.mk, Zpz_sc01365.1.g00130.1.sm.mkhc, Zpz_sc01365.1.g00140.1.am.mk, Zpz_sc01367.1.g00020.1.am.mkhc, Zpz_sc01367.1.g00110.1.sm.mk, Zpz_sc01368.1.g00040.1.sm.mk, Zpz_sc01368.1.g00050.1.sm.mkhc, Zpz_sc01368.1.g00060.1.am.mk, Zpz_sc01368.1.g00070.1.am.mk, Zpz_sc01368.1.g00110.1.am.mk, Zpz_sc01368.1.g00130.1.am.mk, Zpz_sc01368.1.g00140.1.sm.mkhc, Zpz_sc01368.1.g00150.1.sm.mk, Zpz_sc01368.1.g00160.1.sm.mk, Zpz_sc01368.1.g00170.1.am.mk, Zpz_sc01368.1.g00210.1.sm.mkhc, Zpz_sc01369.1.g00030.1.am.mk, Zpz_sc01369.1.g00040.1.am.mkhc, Zpz_sc01369.1.g00050.1.sm.mkhc,
Zpz_sc01369.1.g00090.1.sm.mk, Zpz_sc01369.1.g00140.1.sm.mkhc, Zpz_sc01369.1.g00170.1.sm.mkhc, Zpz_sc01370.1.g00080.1.sm.mkhc, Zpz_sc01370.1.g00090.1.sm.mkhc, Zpz_sc01370.1.g00110.1.am.mkhc, Zpz_sc01370.1.g00140.1.sm.mk, Zpz_sc01371.1.g00060.1.am.mk, Zpz_sc01371.1.g00080.1.am.mk, Zpz_sc01371.1.g00090.1.am.mk, Zpz_sc01371.1.g00100.1.am.mk, Zpz_sc01372.1.g00100.1.am.mk, Zpz_sc01372.1.g00160.1.sm.mkhc, Zpz_sc01373.1.g00030.1.sm.mk, Zpz_sc01373.1.g00090.1.sm.mkhc, Zpz_sc01373.1.g00160.1.sm.mkhc, Zpz_sc01373.1.g00200.1.sm.mkhc, Zpz_sc01373.1.g00210.1.sm.mkhc, Zpz_sc01373.1.g00250.1.sm.mkhc, Zpz_sc01374.1.g00030.1.sm.mkhc, Zpz_sc01374.1.g00040.1.sm.mkhc, Zpz_sc01375.1.g00010.1.am.mk, Zpz_sc01375.1.g00020.1.sm.mkhc, Zpz_sc01375.1.g00060.1.sm.mkhc, Zpz_sc01375.1.g00070.1.sm.mk,
Zpz_sc01375.1.g00110.1.am.mk, Zpz_sc01375.1.g00120.1.am.mk, Zpz_sc01375.1.g00140.1.sm.mkhc, Zpz_sc01376.1.g00010.1.am.mk, Zpz_sc01376.1.g00020.1.am.mkhc, Zpz_sc01376.1.g00050.1.sm.mkhc, Zpz_sc01376.1.g00070.1.am.mk, Zpz_sc01377.1.g00100.1.sm.mk, Zpz_sc01378.1.g00030.1.am.mk, Zpz_sc01379.1.g00080.1.sm.mkhc, Zpz_sc01379.1.g00100.1.am.mk, Zpz_sc01379.1.g00110.1.am.mk, Zpz_sc01379.1.g00120.1.am.mkhc, Zpz_sc01379.1.g00130.1.am.mk, Zpz_sc01379.1.g00140.1.sm.mkhc, Zpz_sc01380.1.g00050.1.sm.mk, Zpz_sc01380.1.g00080.1.sm.mk, Zpz_sc01381.1.g00170.1.sm.mk, Zpz_sc01381.1.g00180.1.sm.mkhc, Zpz_sc01381.1.g00220.1.sm.mk, Zpz_sc01381.1.g00230.1.am.mk, Zpz_sc01382.1.g00010.1.am.mk, Zpz_sc01382.1.g00070.1.sm.mk, Zpz_sc01382.1.g00090.1.sm.mkhc, Zpz_sc01382.1.g00170.1.sm.mk,
Zpz_sc01383.1.g00090.1.am.mk, Zpz_sc01383.1.g00100.1.sm.mk, Zpz_sc01384.1.g00020.1.am.mkhc, Zpz_sc01384.1.g00080.1.sm.mkhc, Zpz_sc01384.1.g00100.1.sm.mkhc, Zpz_sc01384.1.g00130.1.sm.mk, Zpz_sc01384.1.g00140.1.am.mk, Zpz_sc01384.1.g00170.1.am.mk, Zpz_sc01384.1.g00180.1.sm.mk, Zpz_sc01385.1.g00020.1.am.mkhc, Zpz_sc01385.1.g00080.1.am.mk, Zpz_sc01385.1.g00140.1.sm.mkhc, Zpz_sc01386.1.g00040.1.sm.mk, Zpz_sc01386.1.g00050.1.am.mk, Zpz_sc01388.1.g00050.1.sm.mkhc, Zpz_sc01388.1.g00080.1.sm.mkhc, Zpz_sc01388.1.g00100.1.am.mk, Zpz_sc01388.1.g00120.1.am.mk, Zpz_sc01388.1.g00130.1.am.mk, Zpz_sc01389.1.g00060.1.sm.mk, Zpz_sc01390.1.g00050.1.am.mk, Zpz_sc01391.1.g00050.1.am.mk, Zpz_sc01392.1.g00020.1.sm.mkhc, Zpz_sc01392.1.g00050.1.am.mk, Zpz_sc01392.1.g00060.1.sm.mkhc,
Zpz_sc01393.1.g00020.1.am.mk, Zpz_sc01393.1.g00050.1.am.mk, Zpz_sc01394.1.g00060.1.sm.mk, Zpz_sc01394.1.g00070.1.sm.mkhc, Zpz_sc01394.1.g00080.1.am.mk, Zpz_sc01394.1.g00100.1.am.mk, Zpz_sc01394.1.g00190.1.am.mk, Zpz_sc01396.1.g00010.1.sm.mk, Zpz_sc01396.1.g00090.1.sm.mkhc, Zpz_sc01396.1.g00100.1.sm.mk, Zpz_sc01397.1.g00010.1.am.mk, Zpz_sc01397.1.g00030.1.am.mk, Zpz_sc01397.1.g00040.1.sm.mkhc, Zpz_sc01397.1.g00060.1.sm.mkhc, Zpz_sc01397.1.g00080.1.am.mkhc, Zpz_sc01397.1.g00110.1.am.mkhc, Zpz_sc01397.1.g00120.1.sm.mkhc, Zpz_sc01397.1.g00170.1.am.mk, Zpz_sc01397.1.g00180.1.sm.mkhc, Zpz_sc01397.1.g00190.1.sm.mk, Zpz_sc01397.1.g00200.1.sm.mkhc, Zpz_sc01397.1.g00220.1.sm.mkhc, Zpz_sc01397.1.g00250.1.am.mk, Zpz_sc01398.1.g00020.1.am.mk, Zpz_sc01398.1.g00080.1.am.mk,
Zpz_sc01399.1.g00040.1.sm.mkhc, Zpz_sc01400.1.g00050.1.sm.mk, Zpz_sc01400.1.g00080.1.sm.mkhc, Zpz_sc01401.1.g00020.1.am.mkhc, Zpz_sc01401.1.g00040.1.sm.mkhc, Zpz_sc01401.1.g00090.1.am.mkhc, Zpz_sc01401.1.g00150.1.am.mk, Zpz_sc01401.1.g00160.1.am.mk, Zpz_sc01401.1.g00230.1.sm.mk, Zpz_sc01402.1.g00010.1.am.mk, Zpz_sc01402.1.g00030.1.am.mk, Zpz_sc01402.1.g00110.1.sm.mkhc, Zpz_sc01402.1.g00130.1.am.mk, Zpz_sc01402.1.g00140.1.sm.mkhc, Zpz_sc01403.1.g00020.1.sm.mkhc, Zpz_sc01403.1.g00030.1.am.mk, Zpz_sc01403.1.g00080.1.sm.mkhc, Zpz_sc01403.1.g00110.1.sm.mk, Zpz_sc01403.1.g00130.1.sm.mkhc, Zpz_sc01404.1.g00020.1.am.mk, Zpz_sc01404.1.g00070.1.am.mk, Zpz_sc01405.1.g00030.1.am.mk, Zpz_sc01405.1.g00070.1.sm.mkhc, Zpz_sc01405.1.g00080.1.sm.mk, Zpz_sc01405.1.g00150.1.am.mkhc,
Zpz_sc01405.1.g00190.1.sm.mkhc, Zpz_sc01406.1.g00020.1.am.mk, Zpz_sc01406.1.g00030.1.sm.mk, Zpz_sc01406.1.g00090.1.am.mk, Zpz_sc01408.1.g00010.1.sm.mkhc, Zpz_sc01408.1.g00040.1.sm.mk, Zpz_sc01408.1.g00060.1.sm.mk, Zpz_sc01408.1.g00090.1.am.mk, Zpz_sc01408.1.g00130.1.am.mk, Zpz_sc01408.1.g00150.1.sm.mk, Zpz_sc01408.1.g00160.1.am.mk, Zpz_sc01408.1.g00170.1.sm.mk, Zpz_sc01409.1.g00050.1.sm.mkhc, Zpz_sc01409.1.g00100.1.es.mkhc, Zpz_sc01410.1.g00020.1.am.mk, Zpz_sc01410.1.g00070.1.sm.mk, Zpz_sc01410.1.g00090.1.sm.mkhc, Zpz_sc01410.1.g00110.1.sm.mkhc, Zpz_sc01411.1.g00060.1.sm.mkhc, Zpz_sc01411.1.g00100.1.sm.mkhc, Zpz_sc01411.1.g00120.1.am.mk, Zpz_sc01411.1.g00130.1.sm.mk, Zpz_sc01411.1.g00210.1.am.mk, Zpz_sc01412.1.g00060.1.sm.mkhc, Zpz_sc01412.1.g00140.1.am.mk,
Zpz_sc01412.1.g00150.1.am.mk, Zpz_sc01413.1.g00010.1.sm.mk, Zpz_sc01413.1.g00020.1.sm.mk, Zpz_sc01413.1.g00030.1.sm.mkhc, Zpz_sc01413.1.g00110.1.am.mk, Zpz_sc01413.1.g00150.1.sm.mkhc, Zpz_sc01414.1.g00030.1.sm.mkhc, Zpz_sc01414.1.g00040.1.sm.mkhc, Zpz_sc01414.1.g00050.1.sm.mkhc, Zpz_sc01414.1.g00060.1.sm.mk, Zpz_sc01414.1.g00120.1.sm.mkhc, Zpz_sc01415.1.g00030.1.am.mk, Zpz_sc01416.1.g00020.1.am.mk, Zpz_sc01416.1.g00030.1.am.mk, Zpz_sc01416.1.g00080.1.sm.mkhc, Zpz_sc01416.1.g00090.1.sm.mkhc, Zpz_sc01416.1.g00130.1.am.mk, Zpz_sc01417.1.g00030.1.sm.mk, Zpz_sc01417.1.g00060.1.am.mk, Zpz_sc01417.1.g00070.1.sm.mkhc, Zpz_sc01417.1.g00100.1.sm.mkhc, Zpz_sc01417.1.g00110.1.sm.mkhc, Zpz_sc01417.1.g00140.1.sm.mkhc, Zpz_sc01417.1.g00180.1.sm.mk, Zpz_sc01417.1.g00220.1.sm.mk,
Zpz_sc01418.1.g00010.1.am.mk, Zpz_sc01418.1.g00040.1.sm.mkhc, Zpz_sc01418.1.g00050.1.sm.mkhc, Zpz_sc01418.1.g00110.1.sm.mkhc, Zpz_sc01419.1.g00030.1.am.mk, Zpz_sc01419.1.g00040.1.sm.mk, Zpz_sc01419.1.g00090.1.sm.mk, Zpz_sc01419.1.g00100.1.sm.mk, Zpz_sc01419.1.g00110.1.sm.mkhc, Zpz_sc01419.1.g00130.1.sm.mkhc, Zpz_sc01419.1.g00160.1.sm.mkhc, Zpz_sc01420.1.g00040.1.sm.mk, Zpz_sc01420.1.g00060.1.am.mk, Zpz_sc01420.1.g00070.1.sm.mk, Zpz_sc01420.1.g00090.1.sm.mkhc, Zpz_sc01421.1.g00020.1.am.mk, Zpz_sc01421.1.g00040.1.sm.mk, Zpz_sc01421.1.g00070.1.am.mk, Zpz_sc01421.1.g00080.1.am.mk, Zpz_sc01421.1.g00100.1.am.mk, Zpz_sc01421.1.g00120.1.sm.mkhc, Zpz_sc01421.1.g00200.1.am.mk, Zpz_sc01422.1.g00160.1.sm.mkhc, Zpz_sc01422.1.g00180.1.sm.mk, Zpz_sc01422.1.g00190.1.sm.mkhc,
Zpz_sc01424.1.g00040.1.am.mk, Zpz_sc01425.1.g00020.1.sm.mk, Zpz_sc01425.1.g00040.1.am.mk, Zpz_sc01425.1.g00100.1.sm.mk, Zpz_sc01425.1.g00140.1.sm.mk, Zpz_sc01427.1.g00010.1.am.mk, Zpz_sc01427.1.g00040.1.am.mk, Zpz_sc01427.1.g00050.1.am.mk, Zpz_sc01427.1.g00070.1.sm.mkhc, Zpz_sc01427.1.g00150.1.sm.mkhc, Zpz_sc01427.1.g00180.1.sm.mk, Zpz_sc01429.1.g00090.1.am.mkhc, Zpz_sc01429.1.g00180.1.am.mkhc, Zpz_sc01429.1.g00190.1.sm.mkhc, Zpz_sc01430.1.g00020.1.sm.mk, Zpz_sc01430.1.g00030.1.am.mk, Zpz_sc01430.1.g00090.1.am.mk, Zpz_sc01430.1.g00100.1.sm.mkhc, Zpz_sc01430.1.g00120.1.am.mk, Zpz_sc01430.1.g00150.1.sm.mkhc, Zpz_sc01430.1.g00160.1.am.mk, Zpz_sc01431.1.g00010.1.am.mk, Zpz_sc01431.1.g00020.1.am.mk, Zpz_sc01431.1.g00030.1.sm.mk, Zpz_sc01431.1.g00120.1.sm.mkhc,
Zpz_sc01431.1.g00140.1.am.mk, Zpz_sc01431.1.g00150.1.am.mk, Zpz_sc01431.1.g00170.1.am.mk, Zpz_sc01431.1.g00180.1.am.mk, Zpz_sc01431.1.g00190.1.sm.mk, Zpz_sc01431.1.g00200.1.sm.mkhc, Zpz_sc01431.1.g00210.1.sm.mkhc, Zpz_sc01432.1.g00030.1.am.mk, Zpz_sc01432.1.g00140.1.sm.mkhc, Zpz_sc01433.1.g00040.1.sm.mkhc, Zpz_sc01433.1.g00100.1.am.mk, Zpz_sc01434.1.g00040.1.sm.mk, Zpz_sc01434.1.g00050.1.am.mk, Zpz_sc01435.1.g00030.1.sm.mkhc, Zpz_sc01436.1.g00020.1.sm.mkhc, Zpz_sc01436.1.g00030.1.am.mkhc, Zpz_sc01436.1.g00060.1.sm.mk, Zpz_sc01437.1.g00030.1.am.mk, Zpz_sc01437.1.g00090.1.sm.mk, Zpz_sc01437.1.g00100.1.sm.mkhc, Zpz_sc01437.1.g00120.1.sm.mk, Zpz_sc01437.1.g00130.1.sm.mkhc, Zpz_sc01437.1.g00140.1.sm.mkhc, Zpz_sc01438.1.g00050.1.sm.mk, Zpz_sc01438.1.g00060.1.am.mk,
Zpz_sc01438.1.g00070.1.am.mk, Zpz_sc01438.1.g00080.1.am.mkhc, Zpz_sc01438.1.g00100.1.am.mk, Zpz_sc01438.1.g00140.1.am.mk, Zpz_sc01439.1.g00010.1.sm.mkhc, Zpz_sc01439.1.g00040.1.sm.mkhc, Zpz_sc01439.1.g00050.1.sm.mkhc, Zpz_sc01439.1.g00110.1.am.mk, Zpz_sc01440.1.g00030.1.sm.mk, Zpz_sc01440.1.g00140.1.sm.mkhc, Zpz_sc01441.1.g00050.1.sm.mkhc, Zpz_sc01441.1.g00060.1.sm.mk, Zpz_sc01441.1.g00070.1.am.mk, Zpz_sc01441.1.g00080.1.sm.mkhc, Zpz_sc01441.1.g00100.1.sm.mk, Zpz_sc01441.1.g00110.1.am.mkhc, Zpz_sc01441.1.g00120.1.sm.mkhc, Zpz_sc01441.1.g00160.1.am.mk, Zpz_sc01442.1.g00050.1.sm.mkhc, Zpz_sc01442.1.g00070.1.sm.mkhc, Zpz_sc01443.1.g00030.1.sm.mk, Zpz_sc01443.1.g00050.1.sm.mkhc, Zpz_sc01443.1.g00100.1.am.mk, Zpz_sc01443.1.g00120.1.sm.mk, Zpz_sc01443.1.g00130.1.sm.mk,
Zpz_sc01443.1.g00140.1.sm.mkhc, Zpz_sc01443.1.g00170.1.sm.mkhc, Zpz_sc01444.1.g00040.1.sm.mk, Zpz_sc01445.1.g00030.1.am.mk, Zpz_sc01445.1.g00080.1.am.mk, Zpz_sc01445.1.g00140.1.es.mkhc, Zpz_sc01445.1.g00190.1.am.mk, Zpz_sc01445.1.g00200.1.sm.mkhc, Zpz_sc01446.1.g00060.1.am.mk, Zpz_sc01446.1.g00100.1.sm.mkhc, Zpz_sc01447.1.g00050.1.sm.mkhc, Zpz_sc01447.1.g00100.1.sm.mkhc, Zpz_sc01449.1.g00020.1.am.mk, Zpz_sc01449.1.g00030.1.sm.mkhc, Zpz_sc01449.1.g00050.1.sm.mk, Zpz_sc01449.1.g00100.1.am.mk, Zpz_sc01451.1.g00020.1.sm.mk, Zpz_sc01451.1.g00100.1.am.mk, Zpz_sc01452.1.g00040.1.am.mk, Zpz_sc01453.1.g00030.1.sm.mkhc, Zpz_sc01453.1.g00040.1.sm.mkhc, Zpz_sc01453.1.g00070.1.am.mk, Zpz_sc01453.1.g00080.1.am.mk, Zpz_sc01453.1.g00100.1.sm.mk, Zpz_sc01454.1.g00010.1.sm.mkhc,
Zpz_sc01454.1.g00030.1.am.mk, Zpz_sc01454.1.g00040.1.sm.mkhc, Zpz_sc01454.1.g00120.1.sm.mkhc, Zpz_sc01454.1.g00130.1.am.mk, Zpz_sc01454.1.g00140.1.sm.mkhc, Zpz_sc01454.1.g00160.1.sm.mk, Zpz_sc01454.1.g00240.1.sm.mkhc, Zpz_sc01454.1.g00260.1.sm.mk, Zpz_sc01455.1.g00030.1.am.mk, Zpz_sc01455.1.g00040.1.sm.mk, Zpz_sc01455.1.g00090.1.am.mk, Zpz_sc01455.1.g00100.1.am.mk, Zpz_sc01455.1.g00110.1.sm.mkhc, Zpz_sc01455.1.g00120.1.sm.mk, Zpz_sc01455.1.g00160.1.sm.mk, Zpz_sc01456.1.g00080.1.am.mk, Zpz_sc01457.1.g00060.1.sm.mkhc, Zpz_sc01457.1.g00070.1.am.mk, Zpz_sc01457.1.g00080.1.sm.mk, Zpz_sc01457.1.g00110.1.am.mk, Zpz_sc01458.1.g00080.1.am.mk, Zpz_sc01458.1.g00140.1.am.mkhc, Zpz_sc01458.1.g00150.1.sm.mk, Zpz_sc01458.1.g00180.1.am.mk, Zpz_sc01459.1.g00010.1.sm.mkhc,
Zpz_sc01460.1.g00050.1.sm.mkhc, Zpz_sc01460.1.g00070.1.am.mk, Zpz_sc01460.1.g00090.1.am.mkhc, Zpz_sc01462.1.g00060.1.sm.mk, Zpz_sc01463.1.g00060.1.sm.mk, Zpz_sc01464.1.g00060.1.sm.mkhc, Zpz_sc01465.1.g00060.1.am.mk, Zpz_sc01465.1.g00100.1.sm.mkhc, Zpz_sc01465.1.g00110.1.sm.mk, Zpz_sc01465.1.g00120.1.sm.mkhc, Zpz_sc01466.1.g00060.1.am.mk, Zpz_sc01466.1.g00090.1.am.mk, Zpz_sc01466.1.g00120.1.sm.mk, Zpz_sc01467.1.g00010.1.sm.mkhc, Zpz_sc01467.1.g00020.1.sm.mk, Zpz_sc01467.1.g00060.1.sm.mkhc, Zpz_sc01467.1.g00100.1.sm.mk, Zpz_sc01468.1.g00110.1.sm.mkhc, Zpz_sc01469.1.g00050.1.sm.mkhc, Zpz_sc01469.1.g00060.1.sm.mkhc, Zpz_sc01470.1.g00080.1.sm.mkhc, Zpz_sc01470.1.g00120.1.sm.mkhc, Zpz_sc01470.1.g00130.1.sm.mk, Zpz_sc01472.1.g00010.1.sm.mk, Zpz_sc01473.1.g00030.1.am.mk
